Organism: Limimaricola soesokkakensis. Proteins placed by automatic annotation (unreviewed entries).

Sub-pathway: heme O from protoheme
Step 1 of 1: heme o synthase (EC 2.5.1.141). Genes: ctaB (CLV79_103110, A0A1X6YCQ4)
  heme b + (2E,6E)-farnesyl diphosphate + H2O = Fe(II)-heme o + diphosphate [RHEA:28070]

Pathway: heme O biosynthesis (porphyrin-containing compound metabolism) in Limimaricola soesokkakensis.
